Pathway: Pyrimidine metabolism - Saccharolobus caldissimus
KEGG pathway scas00240
Organism: Saccharolobus caldissimus (Prokaryotes > Archaea > Thermoproteota > Saccharolobus)
Derived from the reference map by orthology, which does not show that the pathway is active here.
Only part of this genome's gene assignments is listed here.
Class: Metabolism > Nucleotide metabolism

De novo pyrimidine biosynthesis, glutamine (+ PRPP) => UMP (module M00051, complete in this genome):
Step 1: L-Glutamine => Carbamoyl phosphate. 2 ATP + L-Glutamine + HCO3- + H2O <=> 2 ADP + Orthophosphate + L-Glutamate + Carbamoyl phosphate (R00575, EC 6.3.5.5). Catalysed by carbamoyl-phosphate synthase large subunit: SACC_03380; carbamoyl-phosphate synthase small subunit: SACC_03390.
Step 2: Carbamoyl phosphate => N-Carbamoyl-L-aspartate. Carbamoyl phosphate + L-Aspartate <=> Orthophosphate + N-Carbamoyl-L-aspartate (R01397, EC 2.1.3.2). Catalysed by aspartate carbamoyltransferase catalytic subunit: SACC_03630; aspartate carbamoyltransferase regulatory subunit: SACC_03640.
Step 3: N-Carbamoyl-L-aspartate <=> (S)-Dihydroorotate. (S)-Dihydroorotate + H2O <=> N-Carbamoyl-L-aspartate (R01993, EC 3.5.2.3). Catalysed by dihydroorotase: pyrC (SACC_03660).
Step 4: (S)-Dihydroorotate <=> Orotate. (S)-Dihydroorotate + Fumarate <=> Orotate + Succinate (R01867, EC 1.3.98.1). Catalysed by dihydroorotate dehydrogenase (fumarate): SACC_03670.
Step 5: Orotate + 5-Phospho-alpha-D-ribose 1-diphosphate <=> Orotidine 5'-phosphate. Orotidine 5'-phosphate + Diphosphate <=> Orotate + 5-Phospho-alpha-D-ribose 1-diphosphate (R01870, EC 2.4.2.10). Catalysed by orotate phosphoribosyltransferase: SACC_03620.
Step 6: Orotidine 5'-phosphate => UMP. Orotidine 5'-phosphate <=> UMP + CO2 (R00965, EC 4.1.1.23). Catalysed by orotidine-5'-phosphate decarboxylase: SACC_03610.

Pyrimidine ribonucleotide biosynthesis, UMP => UDP/UTP,CDP/CTP (module M00052, complete in this genome):
Step 1: UMP <=> UDP. ATP + UMP <=> ADP + UDP (R00158, EC 2.7.4.22). Catalysed by uridylate kinase: SACC_08630.
Step 2: UDP <=> UTP. ATP + UDP <=> ADP + UTP (R00156, EC 2.7.4.6). Catalysed by nucleoside-diphosphate kinase: SACC_01420.
Step 3: UTP => CTP. ATP + UTP + Ammonia <=> ADP + Orthophosphate + CTP (R00571, EC 6.3.4.2). Catalysed by CTP synthase: pyrG (SACC_01180). Alternatively: ATP + UTP + L-Glutamine + H2O <=> ADP + Orthophosphate + CTP + L-Glutamate (R00573, EC 6.3.4.2). Catalysed by CTP synthase: pyrG.
Step 4: CTP <=> CDP. ATP + CDP <=> ADP + CTP (R00570, EC 2.7.4.6). Catalysed by nucleoside-diphosphate kinase: SACC_01420.

Deoxyribonucleotide biosynthesis, ADP/GDP/CDP/UDP => dATP/dGTP/dCTP/dUTP (module M00053, complete in this genome):
Step 1: ADP => dADP. dADP + Thioredoxin disulfide + H2O <=> Thioredoxin + ADP (R02017, EC 1.17.4.1). Catalysed by ribonucleoside-diphosphate reductase alpha chain: SACC_08170; ribonucleoside-diphosphate reductase beta chain: nrdB_1 (SACC_14200), nrdB_2 (SACC_17780).
Step 2: dADP => dATP. ATP + dADP <=> ADP + dATP (R01137, EC 2.7.4.6). Catalysed by nucleoside-diphosphate kinase: SACC_01420.
Step 3: New starting compound: GDP => dGDP. dGDP + Thioredoxin disulfide + H2O <=> GDP + Thioredoxin (R02019, EC 1.17.4.1). Catalysed by ribonucleoside-diphosphate reductase alpha chain: SACC_08170; ribonucleoside-diphosphate reductase beta chain: nrdB_1, nrdB_2.
Step 4: dGDP => dGTP. ATP + dGDP <=> ADP + dGTP (R01857, EC 2.7.4.6). Catalysed by nucleoside-diphosphate kinase: SACC_01420.
Step 5: New starting compound: CDP => dCDP. dCDP + Thioredoxin disulfide + H2O <=> Thioredoxin + CDP (R02024, EC 1.17.4.1). Catalysed by ribonucleoside-diphosphate reductase alpha chain: SACC_08170; ribonucleoside-diphosphate reductase beta chain: nrdB_1, nrdB_2.
Step 6: dCDP <=> dCTP. ATP + dCDP <=> ADP + dCTP (R02326, EC 2.7.4.6). Catalysed by nucleoside-diphosphate kinase: SACC_01420.
Step 7: New starting compound: UDP => dUDP. dUDP + Thioredoxin disulfide + H2O <=> Thioredoxin + UDP (R02018, EC 1.17.4.1). Catalysed by ribonucleoside-diphosphate reductase alpha chain: SACC_08170; ribonucleoside-diphosphate reductase beta chain: nrdB_1, nrdB_2.
Step 8: dUDP <=> dUTP. ATP + dUDP <=> ADP + dUTP (R02331, EC 2.7.4.6). Catalysed by nucleoside-diphosphate kinase: SACC_01420.

Pyrimidine deoxyribonucleotide biosynthesis, UDP => dTTP (module M00938, partly present):
Step 1: UDP => dUDP. Reaction R02018 (SACC_08170, nrdB_1, nrdB_2), as in step 7 of module M00053.
Step 2: dUDP <=> dUTP. Reaction R02331 (SACC_01420), as in step 8 of module M00053.
Step 3: dUTP => dUMP. Reaction R02100.
Step 4: dUMP => dTMP. 5,10-Methylenetetrahydrofolate + dUMP + NADPH + H+ <=> Tetrahydrofolate + dTMP + NADP+ (R06613, EC 2.1.1.148). Catalysed by thymidylate synthase (FAD): SACC_02330.
Step 5: dTMP => dTDP. ATP + dTMP <=> ADP + dTDP (R02094, EC 2.7.4.9). Catalysed by dTMP kinase: SACC_07120, SACC_12810, SACC_12890.
Step 6: dTDP <=> dTTP. ATP + dTDP <=> ADP + dTTP (R02093, EC 2.7.4.6). Catalysed by nucleoside-diphosphate kinase: SACC_01420.

Further reactions:
  3-Ureidopropionate => beta-Alanine. 3-Ureidopropionate + H2O <=> beta-Alanine + CO2 + Ammonia (R00905, EC 3.5.1.6). Catalysed by beta-ureidopropionase / N-carbamoyl-L-amino-acid hydrolase: SACC_24220.
  (R)-3-Ureidoisobutyrate => (R)-3-Amino-2-methylpropanoate. (R)-3-Ureidoisobutyrate + H2O <=> (R)-3-Amino-2-methylpropanoate + CO2 + Ammonia (R04666, EC 3.5.1.6). Catalysed by beta-ureidopropionase / N-carbamoyl-L-amino-acid hydrolase: SACC_24220.
  Uracil => UMP. UMP + Diphosphate <=> Uracil + 5-Phospho-alpha-D-ribose 1-diphosphate (R00966, EC 2.4.2.9). Catalysed by uracil phosphoribosyltransferase: SACC_01450.
  dUMP => dUDP. ATP + dUMP <=> ADP + dUDP (R02098, EC 2.7.4.9). Catalysed by dTMP kinase: SACC_07120, SACC_12810, SACC_12890.
  Cytosine => Uracil. Cytosine + H2O <=> Uracil + Ammonia (R00974, EC 3.5.4.1). Catalysed by cytosine/creatinine deaminase: SACC_29670.
  CMP <=> CDP. ATP + CMP <=> ADP + CDP (R00512, EC 2.7.4.25). Catalysed by CMP/dCMP kinase: SACC_06480.
  dCMP <=> dCDP. ATP + dCMP <=> ADP + dCDP (R01665, EC 2.7.4.25). Catalysed by CMP/dCMP kinase: SACC_06480.
  2'-Deoxy-5-hydroxymethylcytidine-5'-diphosphate => 2'-Deoxy-5-hydroxymethylcytidine-5'-triphosphate. 2'-Deoxy-5-hydroxymethylcytidine-5'-diphosphate + ATP <=> 2'-Deoxy-5-hydroxymethylcytidine-5'-triphosphate + ADP (R00139, EC 2.7.4.6). Catalysed by nucleoside-diphosphate kinase: SACC_01420.
  dCTP => dUTP. dCTP + H2O <=> dUTP + Ammonia (R02325, EC 3.5.4.13). Catalysed by dCTP deaminase: SACC_01060, SACC_14760.
  5-Methylcytosine => Thymine. 5-Methylcytosine + H2O <=> Thymine + Ammonia (R01411, EC 3.5.4.1). Catalysed by cytosine/creatinine deaminase: SACC_29670.

Modules complete in this genome:
  De novo pyrimidine biosynthesis, glutamine (+ PRPP) => UMP (M00051)
  Pyrimidine ribonucleotide biosynthesis, UMP => UDP/UTP,CDP/CTP (M00052)
  Deoxyribonucleotide biosynthesis, ADP/GDP/CDP/UDP => dATP/dGTP/dCTP/dUTP (M00053)
